L-threonine degradation via oxydo-reductase pathway in Endozoicomonas numazuensis

Class: Amino-acid degradation. Proteins placed by automatic annotation (unreviewed entries).

Sub-pathway: glycine from L-threonine
Step 1 of 2: L-threonine 3-dehydrogenase (EC 1.1.1.103). Genes: tdh (GZ78_03100, A0A081NKQ9)
  L-threonine + NAD(+) = (2S)-2-amino-3-oxobutanoate + NADH + H(+) [RHEA:13161]
Step 2 of 2: glycine C-acetyltransferase (EC 2.3.1.29). Genes: kbl (GZ78_03105, A0A081NKR0)
  glycine + acetyl-CoA = (2S)-2-amino-3-oxobutanoate + CoA [RHEA:20736]
